GDP-alpha-D-mannose biosynthesis in Cellulomonas marina

Class: Nucleotide-sugar biosynthesis. Proteins placed by automatic annotation (unreviewed entries).

Other members. Genes: SAMN05421867_11328 (A0A1I0ZW17)
